Organism: Helianthus annuus
Source: SunflowerCyc enzyme list, placed on PMN pathways by enzyme name (computationally predicted pathway/genome database)

Reaction steps:
1. H+ + H2O + 2'-deoxycytidine => 2'-deoxyuridine + ammonium (EC 3.5.4.5)
   enzyme: deoxycytidine deaminase, encoded by HanXRQChr10g0319261, HanXRQChr03g0060791
2. 2'-deoxyuridine + ATP => H+ + dUMP + ADP (EC 2.7.1.145, 2.7.1.21)
   no enzyme is linked to this step in the database
3. a 5,10-methylenetetrahydrofolate + dUMP => dTMP + a 7,8-dihydrofolate (EC 2.1.1.45)
   enzyme: thymidylate synthase, encoded by HanXRQChr13g0426581, HanXRQChr03g0073361, HanXRQChr15g0486871
4. thymidine + ATP => H+ + dTMP + ADP (EC 2.7.1.145, 2.7.1.21)
   enzyme: thymidine kinase, encoded by HanXRQChr04g0126691, HanXRQChr04g0126681, HanXRQChr01g0030001, HanXRQChr11g0328161, HanXRQChr08g0207961
5. 2'-deoxycytidine + a nucleoside triphosphate => dCMP + a nucleoside diphosphate + H+ (EC 2.7.1.74)
   enzyme: 2'-deoxycytidine kinase, encoded by HanXRQChr09g0260531, HanXRQChr11g0326071
   follows step 1
6. ATP + dCMP => ADP + dCDP (EC 2.7.4.25, 2.7.4.14, 2.7.4.13)
   enzyme: dCMP kinase, encoded by HanXRQChr16g0521511, HanXRQChr09g0243651
7. ATP + dCDP => ADP + dCTP (EC 2.7.4.6)
   no enzyme is linked to this step in the database
8. ATP + dTMP => ADP + dTDP (EC 2.7.4.12, 2.7.4.13, 2.7.4.9)
   enzyme: dTMP kinase, encoded by HanXRQChr05g0130941, HanXRQChr05g0138221, HanXRQChr05g0142761, HanXRQChr14g0450941, HanXRQChr14g0428161, HanXRQChr10g0305081
9. ATP + dTDP => ADP + dTTP (EC 2.7.4.6)
   no enzyme is linked to this step in the database

Genes (20): HanXRQChr10g0319261, HanXRQChr03g0060791, HanXRQChr13g0426581, HanXRQChr03g0073361, HanXRQChr15g0486871, HanXRQChr04g0126691, HanXRQChr04g0126681, HanXRQChr01g0030001, HanXRQChr11g0328161, HanXRQChr08g0207961, HanXRQChr09g0260531, HanXRQChr11g0326071, HanXRQChr16g0521511, HanXRQChr09g0243651, HanXRQChr05g0130941, HanXRQChr05g0138221, HanXRQChr05g0142761, HanXRQChr14g0450941, HanXRQChr14g0428161, HanXRQChr10g0305081

The pathway described above is: superpathway of pyrimidine deoxyribonucleoside salvage

Identifier: PWY-7200
Pathway class: Pyrimidine Nucleotide Salvage
Sub-pathways: pyrimidine deoxyribonucleosides salvage; pyrimidine deoxyribonucleotide phosphorylation
Evidence in the reference record: computational

Summary (from the reference record of this pathway):
General Background Deoxyribonucleotides are synthesised de novo at the diphosphate level through reduction of the 2’-hydroxyl group of the corresponding ribonucleotides (see pyrimidine deoxyribonucleotides de novo biosynthesis I). This reduction is mediated by the key enzyme ribonucleoside-diphosphate reductase. The de novo synthesis of ribonucleotides is very expensive, and organisms have adapted to salvage potential precursors from their environment. Since nucleotides can not be imported into the cell due to the negative charge of the phosphate groups, salvage is limited to free bases and nucleosides. Salvage is very important for many types of organisms and cells. It has been shown that in quiescent or terminally differentiated mammalian cells, resting in the G0 phase, ribonucleotide reductase is not produced due to a block during transcription and the cells rely on salvage for deoxyribonucleotides for DNA repair [PMID 3044582, 1696835]. Similarly, the salvage pathway is the sole provider of deoxyribonucleotides to be used in DNA repair or mitochondrial DNA replication in G1 cells. Studies with the plant Arabidopsis thaliana showed that uracil salvage is necessary for early development [PMID 19563437] and that uridine salvage plays a crucial role in photoassimilate allocation and partioning [PMID 21828290]. The deoxyribonucleosides enter through the cell membrane by facilitated diffusion via a low affinity, high capacity, non-concentrative nucleoside carrier protein with a wide specificity, possessed by almost all animal cells [PMID 3048401]. The next step in the salvage pathway is the phosphorylation of the nucleosides to monophosphates. Once phosphorylation occurs, the nucleotides are trapped intracellularly due to their negative charge. About This Pathway Deoxyribonucleoside kinases salvage deoxyribonucleosides by phosphorylating them at the 5' position. The key enzymes in the salvage of pyrimidine deoxyribonucleosides are thymidine kinase (EC 2.7.1.21), (which also phosphorylates deoxyuridine) and deoxycytidine kinase (EC 2.7.1.74). This salvage pathway is well characterized in bacteria [PMID 402352], mammals [PMID 7494863], and plants [PMID 22897443]. Mammalian cells contain both of these kinases. In humans deoxycytidine kinase is encoded by the DCK gene, while two isozymes, encoded by TK1 and TK2, catalyze thymidine kinase activity [PMID 6281270, 8380161]. Arabidopsis thaliana posseses two thymidine kinase genes (TK1a and TK1b), and a broad substrate range deoxynucleoside kinase encoded by a single DNK gene that can phosphorylate both 2'-deoxyuridine and 2'-deoxycytidine [PMID 22897443]. Most eubacteria also employ this salvage pathway. However, some organisms, including Escherichia coli and Salmonella enterica enterica serovar Typhi, lack the enzyme that phosphorylates deoxycytidine. The yeast Saccharomyces cerevisiae does not have any deoxyribonucleoside kinases, and thus does not possess this pathway. In addition to these two kinases, the pathway also shows how 2'-deoxycytidine can be salvaged for the synthesis of deoxythymidine nucleotides. This is enabled by deamination to 2'-deoxyuridine, followed by phosphorylation by thymidine kinase to form dUMP. The latter can be converted directly to dTMP by the action of thymidylate synthase (EC 2.1.1.45). Once formed, the monophosphates are phosphorylated further to form the triphosphates that are required for DNA synthesis. dTMP is phosphorylated to the diphosphate form by a specific dTMP kinase (EC 2.7.4.9), while dCMP is phosphorylated in eukaryotes by the bifunctional UMP/CMP kinase (EC 2.7.4.14) and in prokaryotes by a dedicated (d)CMP kinase (EC 2.7.4.25). Both diphosphates, dUDP and dCDP, are phosphorylated to the triphosphate forms by the broad-substrate range nucleoside-diphosphate kinase (EC 2.7.4.6).
